A KEGG organism pathway
Organism: Methanocella arvoryzae (Prokaryotes > Archaea > Methanobacteriota > Methanocella)
Projected from a reference pathway through KEGG orthologs, so not all of it need apply to this organism.

[Reactions]
L-Selenocysteine => L-Alanine + Hydrogen selenide. L-Selenocysteine + Reduced acceptor <=> Hydrogen selenide + L-Alanine + Acceptor (R03599, EC 4.4.1.16). Catalysed by cysteine desulfurase / selenocysteine lyase: nifS (RCIX2151).
Selenate => Adenylyl selenate. ATP + Selenate <=> Diphosphate + Adenylyl selenate (R04929, EC 2.7.7.4). Catalysed by sulfate adenylyltransferase: sat (RRC481).
Selenohomocysteine => L-Selenomethionine. Selenohomocysteine + 5-Methyltetrahydropteroyltri-L-glutamate <=> L-Selenomethionine + Tetrahydropteroyltri-L-glutamate (R09365, EC 2.1.1.14). Catalysed by 5-methyltetrahydropteroyltriglutamate--homocysteine methyltransferase: metE (RRC88).
L-Selenomethionine => Selenomethionyl-tRNA(Met). ATP + L-Selenomethionine + tRNA(Met) <=> AMP + Diphosphate + Selenomethionyl-tRNA(Met) (R04773, EC 6.1.1.10). Catalysed by methionyl-tRNA synthetase: metS (RRC417).
Selenite => Hydrogen selenide. Hydrogen selenide + 3 NADP+ + 3 H2O <=> Selenite + 3 NADPH + 5 H+ (R03596, EC 1.8.1.9). Catalysed by thioredoxin reductase (NADPH): trxB-2 (RRC321).
Methylselenic acid => Methaneselenol. 2 NADPH + 2 H+ + Methylselenic acid <=> 2 NADP+ + 2 H2O + Methaneselenol (R09372, EC 1.8.1.9). Catalysed by thioredoxin reductase (NADPH): trxB-2.

This pathway is Selenocompound metabolism - Methanocella arvoryzae.
KEGG pathway rci00450
Class: Metabolism > Metabolism of other amino acids
